A KEGG organism pathway
Organism: Methanoregula formicica (Prokaryotes > Archaea > Methanobacteriota > Methanoregula)
The steps and any description are KEGG's general ones. This genome's genes are matched to them by orthology.

Reactions
- Phenylacetic acid => Phenylacetyl-CoA. ATP + Phenylacetic acid + CoA <=> AMP + Diphosphate + Phenylacetyl-CoA (R02539, EC 6.2.1.30). Catalysed by phenylacetate-CoA ligase: Metfor_2500, Metfor_2501.
- Phenylacetyl-CoA => Phenylacetic acid. Phenylacetyl-CoA + H2O <=> Phenylacetic acid + CoA (R09840, EC 3.1.2.-). Catalysed by acyl-CoA thioesterase: Metfor_1708.
- Phenylpyruvate <=> L-Phenylalanine. L-Phenylalanine + 2-Oxoglutarate <=> Phenylpyruvate + L-Glutamate (R00694, EC 2.6.1.1, 2.6.1.9). Catalysed by aspartate aminotransferase: Metfor_0112, Metfor_1448; histidinol-phosphate aminotransferase: Metfor_0704.

This pathway is Phenylalanine metabolism - Methanoregula formicica.
KEGG pathway mfo00360
Class: Metabolism > Amino acid metabolism
